Pathway: Various types of N-glycan biosynthesis - Salmo trutta (river trout)
KEGG pathway stru00513
Organism: Salmo trutta (river trout) (Eukaryotes > Animals > Fishes > other Teleostei)
Projected from a reference pathway through KEGG orthologs, so not all of it need apply to this organism.
Class: Metabolism > Glycan biosynthesis and metabolism

Reactions:
(Glc)3 (GlcNAc)2 (Man)9 (PP-Dol)1 + Protein asparagine => Dolichyl diphosphate + (Glc)3 (GlcNAc)2 (Man)9 (Asn)1. Protein asparagine + G00008 <=> Dolichyl diphosphate + G00009 (R05976, EC 2.4.99.18). Catalysed by dolichyl-diphosphooligosaccharide---protein glycosyltransferase subunit 4: 115180831, ost4 (115208068); dolichyl-diphosphooligosaccharide---protein glycosyltransferase: 115148899, 115154359, 115176036, 115182996; dolichyl-diphosphooligosaccharide---protein glycosyltransferase subunit 1 (ribophorin I): 115150793; dolichyl-diphosphooligosaccharide---protein glycosyltransferase subunit 2 (ribophorin II): rpn2 (115150891), 115207533; dolichyl-diphosphooligosaccharide---protein glycosyltransferase subunit DAD1/OST2: 115192462; dolichyl-diphosphooligosaccharide---protein glycosyltransferase subunit DDOST/WBP1: 115165869, ddost (115168201); dolichyl-diphosphooligosaccharide---protein glycosyltransferase subunit MAGT1/TUSC3: magt1 (115205791); oligosaccharyltransferase complex subunit OSTC: 115198629; transmembrane protein 258: 115192948, tmem258 (115197730).
(GlcNAc)2 (Man)8 (Asn)1 => (GlcNAc)2 (Man)5 (Asn)1. G10694 + 3 H2O <=> G00012 + 3 D-Mannose (R12479, EC 3.2.1.113). Catalysed by mannosyl-oligosaccharide alpha-1,2-mannosidase: 115155774, 115174842, 115175593, 115177123.
(GlcNAc)2 (Man)5 (Asn)1 => (GlcNAc)3 (Man)5 (Asn)1. UDP-N-acetyl-D-glucosamine + G00012 <=> UDP + G00013 (R05983, EC 2.4.1.101). Catalysed by alpha-1,3-mannosyl-glycoprotein beta-1,2-N-acetylglucosaminyltransferase: mgat1b (115174120), 115175317, 115177027, mgat1a (115177645).
(GlcNAc)3 (Man)5 (Asn)1 => (GlcNAc)3 (Man)3 (Asn)1. G00013 + 2 H2O <=> G00014 + 2 alpha-D-Mannose (R05984, EC 3.2.1.114). Catalysed by alpha-mannosidase II: 115197323.
(GlcNAc)4 (Man)3 (Asn)1 => Core fucose. GDP-L-fucose + G00015 <=> GDP + Core fucose (R05988, EC 2.4.1.68). Catalysed by glycoprotein 6-alpha-L-fucosyltransferase: 115159225, 115172297, 115174605.
Core fucose => (Gal)2 (GlcNAc)4 (LFuc)1 (Man)3 (Asn)1. 2 UDP-D-galactose + Core fucose <=> 2 UDP + G00017 (R05989, EC 2.4.1.38). Catalysed by beta-1,4-galactosyltransferase 1: 115191838, 115202190; beta-1,4-galactosyltransferase 2: 115157009, 115169761; beta-1,4-galactosyltransferase 3: b4galt3 (115168554), 115177059, si:dkey-199f5.8 (115177496).
(GlcNAc)3 (Man)3 (Asn)1 => (GlcNAc)3 (LFuc)1 (Man)3 (Asn)1. GDP-L-fucose + G00014 <=> GDP + G10770 (R09319, EC 2.4.1.68). Catalysed by glycoprotein 6-alpha-L-fucosyltransferase: 115159225, 115172297, 115174605.
(Gal)1 (GlcNAc)3 (LFuc)1 (Man)3 (Asn)1 => (Gal)1 (GlcNAc)2 (LFuc)1 (Man)3 (Asn)1. G13057 + H2O <=> N-Acetyl-D-glucosamine + G13058 (R09323, EC 3.2.1.52). Catalysed by hexosaminidase: 115171678, hexd (115201243).
UDP-N-acetyl-D-glucosamine + N-Acetyl-D-glucosaminyldiphosphodolichol <=> UDP + N,N'-Chitobiosyldiphosphodolichol (R05970, EC 2.4.1.141). Catalysed by beta-1,4-N-acetylglucosaminyltransferase: alg13 (115154874), 115204492; beta-1,4-N-acetylglucosaminyltransferase: alg14 (115195344).
GDP-D-mannose + N,N'-Chitobiosyldiphosphodolichol <=> GDP + G00003 (R05972, EC 2.4.1.142). Catalysed by beta-1,4-mannosyltransferase: 115147231, 115181485.
GDP-D-mannose + G00003 <=> GDP + G00004 (R05973, EC 2.4.1.132). Catalysed by alpha-1,3/alpha-1,6-mannosyltransferase: alg2 (115181021), 115184291.
GDP-D-mannose + G00004 <=> GDP + G00005 (R06238, EC 2.4.1.257). Catalysed by alpha-1,3/alpha-1,6-mannosyltransferase: alg2, 115184291.
Dolichyl phosphate D-mannose + G00006 <=> Dolichyl phosphate + G10595 (R06258, EC 2.4.1.258). Catalysed by alpha-1,3-mannosyltransferase: 115157451.
Dolichyl phosphate D-mannose + G10596 <=> Dolichyl phosphate + G10597 (R06260, EC 2.4.1.260). Catalysed by alpha-1,6-mannosyltransferase: alg12 (115180311).
Dolichyl phosphate D-mannose + G10597 <=> Dolichyl phosphate + G00007 (R06261, EC 2.4.1.261). Catalysed by alpha-1,2-mannosyltransferase: alg9 (115153788).

Interactions and regulation (reference wiring, genes placed by orthology):
115155774 [MAN1A_C] group (115155774 [MAN1A_C], 115174842 [MAN1A_C], 115175593 [MAN1A_C], 115177123 [MAN1A_C]) is linked to mgat1b group (mgat1b, mgat1a, 115175317 [MGAT1], 115177027 [MGAT1]) (relation type not given).
mgat1b group is linked to 115197323 [MAN2] (relation type not given).

Other genes on the map:
115156716: CMP-N-acetylneuraminate-beta-1,4-galactoside alpha-2,3-sialyltransferase isoform X1 [K00781; EC 2.4.3.6]
b4galnt3b (115196693): beta-1,4-N-acetylgalactosaminyltransferase 3 [K09656; EC 2.4.1.244]
b4galnt4a (115197182): beta-1,4-N-acetylgalactosaminyltransferase 4 [K09657; EC 2.4.1.244]
115159850: LOW QUALITY PROTEIN: beta-hexosaminidase subunit beta-like [K12373; EC 3.2.1.52]
hexa (115197752): beta-hexosaminidase subunit alpha-like isoform X1 [K12373; EC 3.2.1.52]
hexb (115203828): beta-hexosaminidase subunit beta-like isoform X1 [K12373; EC 3.2.1.52]

Modules complete in this genome:
N-glycosylation by oligosaccharyltransferase (M00072)
